# Ascorbate and aldarate metabolism - Galeopterus variegatus (Sunda flying lemur)
KEGG pathway gvr00053
Organism: Galeopterus variegatus (Sunda flying lemur) (Eukaryotes > Animals > Mammals > Dermoptera)
Projected from a reference pathway through KEGG orthologs, so not all of it need apply to this organism.
Class: Metabolism > Carbohydrate metabolism

Ascorbate biosynthesis, animals, glucose-1P => ascorbate (module M00129, complete in this genome):
1. D-Glucose 1-phosphate => UDP-glucose. UTP + D-Glucose 1-phosphate <=> Diphosphate + UDP-glucose (R00289, EC 2.7.7.9). Catalysed by UTP--glucose-1-phosphate uridylyltransferase: UGP2 (103610180).
2. UDP-glucose => UDP-glucuronate. UDP-glucose + H2O + 2 NAD+ <=> UDP-glucuronate + 2 NADH + 2 H+ (R00286, EC 1.1.1.22). Catalysed by UDPglucose 6-dehydrogenase: UGDH (103598069).
3. UDP-glucuronate <=> beta-D-Glucuronoside. UDP-glucuronate + ROH <=> UDP + beta-D-Glucuronoside (R01383, EC 2.4.1.17). Catalysed by glucuronosyltransferase: UGT1A6 (103590113), UGT2A3 (103598524), 103599869, 103599871, 103599872, 103599873, 103609494, 103609495, 103609500, 103610440.
4. beta-D-Glucuronoside => D-Glucuronate. H2O + beta-D-Glucuronoside <=> D-Glucuronate + Alcohol (R01478, EC 3.2.1.31). Catalysed by beta-glucuronidase: 103600698; klotho: KL (103610199).
5. D-Glucuronate <=> L-Gulonate. L-Gulonate + NADP+ <=> D-Glucuronate + NADPH + H+ (R01481, EC 1.1.1.2). Catalysed by alcohol dehydrogenase (NADP+): AKR1A1 (103592245).
6. L-Gulonate <=> L-Gulono-1,4-lactone. L-Gulono-1,4-lactone + H2O <=> L-Gulonate (R02933, EC 3.1.1.17). Catalysed by gluconolactonase: RGN (103592335), 103610013, 103610977.
7. L-Gulono-1,4-lactone => Ascorbate. L-Gulono-1,4-lactone + Oxygen <=> L-xylo-Hexulonolactone + Hydrogen peroxide (R03184, EC 1.1.3.8). Catalysed by L-gulonolactone oxidase: 103606840. Then: Ascorbate <=> L-xylo-Hexulonolactone (R00647). Non-enzymatic. Alternatively: L-Gulono-1,4-lactone + Oxygen <=> Ascorbate + Hydrogen peroxide (R10053, EC 1.1.3.8). Catalysed by L-gulonolactone oxidase: 103606840.

Further reactions:
myo-Inositol => D-Glucuronate. myo-Inositol + Oxygen <=> D-Glucuronate + H2O (R01184, EC 1.13.99.1). Catalysed by inositol oxygenase: MIOX (103591317).
L-Galactose => L-Galactono-1,4-lactone. L-Galactose + NAD+ <=> L-Galactono-1,4-lactone + NADH + H+ (R07675, EC 1.1.1.122). Catalysed by D-threo-aldose 1-dehydrogenase: HSD17B14 (103587756).
UDP-glucuronate => D-Glucuronate. UDP-glucuronate + H2O <=> UDP + D-Glucuronate (R08615, EC 2.4.1.17). Catalysed by glucuronosyltransferase: UGT1A6, UGT2A3, 103599869, 103599871, 103599872, 103599873, 103609494, 103609495, 103609500, 103610440.
D-Glucuronolactone <=> D-Glucarate. D-Glucuronolactone + NAD+ + 2 H2O <=> D-Glucarate + NADH + H+ (R02957, EC 1.2.1.3). Catalysed by aldehyde dehydrogenase (NAD+): ALDH2 (103590471), ALDH16A1 (103592619), ALDH1B1 (103600124); aldehyde dehydrogenase family 9 member A1: ALDH9A1 (103595312); aldehyde dehydrogenase family 7 member A1: ALDH7A1 (103610101).
2,5-Dioxopentanoate <=> 2-Oxoglutarate. 2,5-Dioxopentanoate + NADP+ + H2O <=> 2-Oxoglutarate + NADPH + H+ (R00264, EC 1.2.1.3). Catalysed by aldehyde dehydrogenase (NAD+): ALDH2, ALDH16A1, ALDH1B1.

Modules complete in this genome:
Ascorbate biosynthesis, animals, glucose-1P => ascorbate (M00129)
